Pyrimidine metabolism - Campylobacter fetus subsp. venerealis 84-112
KEGG pathway cfz00240
Organism: Campylobacter fetus subsp. venerealis 84-112 (Prokaryotes > Bacteria > Campylobacterota > Campylobacter)
Projected from a reference pathway through KEGG orthologs, so not all of it need apply to this organism.
Class: Metabolism > Nucleotide metabolism

[Pyrimidine ribonucleotide biosynthesis, UMP => UDP/UTP,CDP/CTP (module M00052, complete in this genome)]
(1) UMP <=> UDP. ATP + UMP <=> ADP + UDP (R00158, EC 2.7.4.22). Catalysed by uridylate kinase: CSG_7790.
(2) UDP <=> UTP. ATP + UDP <=> ADP + UTP (R00156, EC 2.7.4.6). Catalysed by nucleoside-diphosphate kinase: CSG_3150.
(3) UTP => CTP. ATP + UTP + Ammonia <=> ADP + Orthophosphate + CTP (R00571, EC 6.3.4.2). Catalysed by CTP synthase: CSG_18840. Alternatively: ATP + UTP + L-Glutamine + H2O <=> ADP + Orthophosphate + CTP + L-Glutamate (R00573, EC 6.3.4.2). Catalysed by CTP synthase: CSG_18840.
(4) CTP <=> CDP. ATP + CDP <=> ADP + CTP (R00570, EC 2.7.4.6). Catalysed by nucleoside-diphosphate kinase: CSG_3150.

[Deoxyribonucleotide biosynthesis, ADP/GDP/CDP/UDP => dATP/dGTP/dCTP/dUTP (module M00053, complete in this genome)]
(1) ADP => dADP. dADP + Thioredoxin disulfide + H2O <=> Thioredoxin + ADP (R02017, EC 1.17.4.1). Catalysed by ribonucleoside-diphosphate reductase alpha chain: CSG_19880; ribonucleoside-diphosphate reductase beta chain: CSG_300.
(2) dADP => dATP. ATP + dADP <=> ADP + dATP (R01137, EC 2.7.4.6). Catalysed by nucleoside-diphosphate kinase: CSG_3150.
(3) New starting compound: GDP => dGDP. dGDP + Thioredoxin disulfide + H2O <=> GDP + Thioredoxin (R02019, EC 1.17.4.1). Catalysed by ribonucleoside-diphosphate reductase alpha chain: CSG_19880; ribonucleoside-diphosphate reductase beta chain: CSG_300.
(4) dGDP => dGTP. ATP + dGDP <=> ADP + dGTP (R01857, EC 2.7.4.6). Catalysed by nucleoside-diphosphate kinase: CSG_3150.
(5) New starting compound: CDP => dCDP. dCDP + Thioredoxin disulfide + H2O <=> Thioredoxin + CDP (R02024, EC 1.17.4.1). Catalysed by ribonucleoside-diphosphate reductase alpha chain: CSG_19880; ribonucleoside-diphosphate reductase beta chain: CSG_300.
(6) dCDP <=> dCTP. ATP + dCDP <=> ADP + dCTP (R02326, EC 2.7.4.6). Catalysed by nucleoside-diphosphate kinase: CSG_3150.
(7) New starting compound: UDP => dUDP. dUDP + Thioredoxin disulfide + H2O <=> Thioredoxin + UDP (R02018, EC 1.17.4.1). Catalysed by ribonucleoside-diphosphate reductase alpha chain: CSG_19880; ribonucleoside-diphosphate reductase beta chain: CSG_300.
(8) dUDP <=> dUTP. ATP + dUDP <=> ADP + dUTP (R02331, EC 2.7.4.6). Catalysed by nucleoside-diphosphate kinase: CSG_3150.

[De novo pyrimidine biosynthesis, glutamine (+ PRPP) => UMP (module M00051, partly present)]
(1) L-Glutamine => Carbamoyl phosphate. 2 ATP + L-Glutamine + HCO3- + H2O <=> 2 ADP + Orthophosphate + L-Glutamate + Carbamoyl phosphate (R00575, EC 6.3.5.5). Catalysed by carbamoyl-phosphate synthase large subunit: CSG_3990; carbamoyl-phosphate synthase small subunit: CSG_4540.
(2) Carbamoyl phosphate => N-Carbamoyl-L-aspartate. Carbamoyl phosphate + L-Aspartate <=> Orthophosphate + N-Carbamoyl-L-aspartate (R01397, EC 2.1.3.2). Catalysed by aspartate carbamoyltransferase catalytic subunit: CSG_16120.
(3) N-Carbamoyl-L-aspartate <=> (S)-Dihydroorotate. (S)-Dihydroorotate + H2O <=> N-Carbamoyl-L-aspartate (R01993, EC 3.5.2.3). Catalysed by dihydroorotase: CSG_16130.
(4) (S)-Dihydroorotate <=> Orotate. (S)-Dihydroorotate + Quinone <=> Orotate + Hydroquinone (R01868, EC 1.3.5.2). Catalysed by dihydroorotate dehydrogenase: CSG_12040.
(5) Orotate + 5-Phospho-alpha-D-ribose 1-diphosphate <=> Orotidine 5'-phosphate. Orotidine 5'-phosphate + Diphosphate <=> Orotate + 5-Phospho-alpha-D-ribose 1-diphosphate (R01870, EC 2.4.2.10). Catalysed by orotate phosphoribosyltransferase: CSG_19530.
(6) Orotidine 5'-phosphate => UMP. Orotidine 5'-phosphate <=> UMP + CO2 (R00965, EC 4.1.1.23). Catalysed by orotidine-5'-phosphate decarboxylase: CSG_14710.

[Pyrimidine deoxyribonucleotide biosynthesis, UDP => dTTP (module M00938, partly present)]
(1) UDP => dUDP. Reaction R02018 (CSG_19880, CSG_300), as in step 7 of module M00053.
(2) dUDP <=> dUTP. Reaction R02331 (CSG_3150), as in step 8 of module M00053.
(3) dUTP => dUMP. Reaction R02100. No gene is listed for this step.
(4) dUMP => dTMP. 5,10-Methylenetetrahydrofolate + dUMP + NADPH + H+ <=> Tetrahydrofolate + dTMP + NADP+ (R06613, EC 2.1.1.148). Catalysed by thymidylate synthase (FAD): CSG_19680.
(5) dTMP => dTDP. ATP + dTMP <=> ADP + dTDP (R02094, EC 2.7.4.9). Catalysed by dTMP kinase: CSG_10990.
(6) dTDP <=> dTTP. ATP + dTDP <=> ADP + dTTP (R02093, EC 2.7.4.6). Catalysed by nucleoside-diphosphate kinase: CSG_3150.

[Further reactions]
* 3-Oxopropanoate => 3-Hydroxypropanoate. 3-Hydroxypropanoate + NADP+ <=> 3-Oxopropanoate + NADPH + H+ (R09289, EC 1.1.1.-). Catalysed by 3-hydroxy acid dehydrogenase / malonic semialdehyde reductase: CSG_10170.
* Uracil => UMP. UMP + Diphosphate <=> Uracil + 5-Phospho-alpha-D-ribose 1-diphosphate (R00966, EC 2.4.2.9). Catalysed by uracil phosphoribosyltransferase: CSG_16950.
* UMP => Uridine. UMP + H2O <=> Uridine + Orthophosphate (R00963, EC 3.1.3.5). Catalysed by 5'/3'-nucleotidase: CSG_4050; 5'-nucleotidase / UDP-sugar diphosphatase: UDP-sugar hydrolase (CSG_18830).
* dUMP => dUDP. ATP + dUMP <=> ADP + dUDP (R02098, EC 2.7.4.9). Catalysed by dTMP kinase: CSG_10990.
* dUMP => Deoxyuridine. dUMP + H2O <=> Deoxyuridine + Orthophosphate (R02102, EC 3.1.3.5). Catalysed by 5'/3'-nucleotidase: CSG_4050; 5'-nucleotidase / UDP-sugar diphosphatase: UDP-sugar hydrolase.
* dTMP => Thymidine. dTMP + H2O <=> Thymidine + Orthophosphate (R01569, EC 3.1.3.5). Catalysed by 5'/3'-nucleotidase: CSG_4050; 5'-nucleotidase / UDP-sugar diphosphatase: UDP-sugar hydrolase.
* dTTP => dTMP. dTTP + H2O <=> dTMP + Diphosphate (R11323, EC 3.6.1.-). Catalysed by nucleoside triphosphate pyrophosphatase: CSG_9630.
* UTP => UMP. UTP + H2O <=> UMP + Diphosphate (R00662, EC 3.6.1.-). Catalysed by nucleoside triphosphate pyrophosphatase: CSG_9630.
* UTP => dUTP. UTP + Formate <=> dUTP + CO2 + H2O (R11635, EC 1.1.98.6). Catalysed by ribonucleoside-triphosphate reductase (formate): CSG_210.
* CTP => CMP. CTP + H2O <=> CMP + Diphosphate (R00515, EC 3.6.1.-). Catalysed by nucleoside triphosphate pyrophosphatase: CSG_9630.
* CMP => Cytidine. CMP + H2O <=> Cytidine + Orthophosphate (R00511, EC 3.1.3.5). Catalysed by 5'/3'-nucleotidase: CSG_4050; 5'-nucleotidase / UDP-sugar diphosphatase: UDP-sugar hydrolase.
* dCMP => Deoxycytidine. dCMP + H2O <=> Deoxycytidine + Orthophosphate (R01664, EC 3.1.3.5). Catalysed by 5'/3'-nucleotidase: CSG_4050; 5'-nucleotidase / UDP-sugar diphosphatase: UDP-sugar hydrolase.
* 2'-Deoxy-5-hydroxymethylcytidine-5'-diphosphate => 2'-Deoxy-5-hydroxymethylcytidine-5'-triphosphate. 2'-Deoxy-5-hydroxymethylcytidine-5'-diphosphate + ATP <=> 2'-Deoxy-5-hydroxymethylcytidine-5'-triphosphate + ADP (R00139, EC 2.7.4.6). Catalysed by nucleoside-diphosphate kinase: CSG_3150.
* dCTP => dUTP. dCTP + H2O <=> dUTP + Ammonia (R02325, EC 3.5.4.13). Catalysed by dCTP deaminase: CSG_17030.
* CTP => dCTP. CTP + Formate <=> dCTP + CO2 + H2O (R11636, EC 1.1.98.6). Catalysed by ribonucleoside-triphosphate reductase (formate): CSG_210.
* 3'-UMP => Uridine. 3'-UMP + H2O <=> Uridine + Orthophosphate (R01877, EC 3.1.3.6). Catalysed by 5'/3'-nucleotidase: CSG_4050.
* 3'-CMP => Cytidine. 3'-CMP + H2O <=> Cytidine + Orthophosphate (R02370, EC 3.1.3.6). Catalysed by 5'/3'-nucleotidase: CSG_4050.

[Modules complete in this genome]
* Pyrimidine ribonucleotide biosynthesis, UMP => UDP/UTP,CDP/CTP (M00052)
* Deoxyribonucleotide biosynthesis, ADP/GDP/CDP/UDP => dATP/dGTP/dCTP/dUTP (M00053)
